Organism: [Clostridium] citroniae WAL-17108
Category: Metabolite Pathway / Metabolic
Propagated by homology from SMP0001000

Description:
Histidine biosynthesis starts with a product of PRPP biosynthesis pathway, phosphoribosyl pyrophosphate which interacts with a hydrogen ion through an ATP phosphoribosyltransferase resulting in an pyrophosphate and a phosphoribosyl-ATP. The phosphoribosyl-ATP interacts with water through a phosphoribosyl-AMP cyclohydrolase / phosphoribosyl-ATP pyrophosphatase resulting in the release of pyrophosphate, hydrogen ion and a phosphoribosyl-AMP. The same enzyme proceeds to interact with phosphoribosyl-AMP and water resulting in a 1-(5'-Phosphoribosyl)-5-amino-4-imidazolecarboxamide. The product is then isomerized by a N-(5'-phospho-L-ribosyl-formimino)-5-amino-1-(5'-phosphoribosyl)-4-imidazolecarboxamide isomerase resulting in a PhosphoribosylformiminoAICAR-phosphate, which reacts with L-glutamine through an imidazole glycerol phosphate synthase resulting in a L-glutamic acid, hydrogen ion, 5-aminoimidazole-4-carboxamide and a D-erythro-imidazole-glycerol-phosphate. D-erythro-imidazole-glycerol-phosphate reacts with a imidazoleglycerol-phosphate dehydratase / histidinol-phosphatase, dehydrating the compound and resulting in a imidazole acetol-phosphate. Next, imidazole acetol-phosphate reacts with L-glutamic acid through a histidinol-phosphate aminotransferase, releasing oxoglutaric acid and L-histidinol-phosphate. The latter compound interacts with water and a imidazoleglycerol-phosphate dehydratase / histidinol-phosphatase resulting in L-histidinol and phosphate. L-histidinol interacts with a NAD-driven histidinol dehydrogenase resulting in a Histidinal. Histidinal in turn reacts with water in a NAD driven histidinal dehydrogenase resulting in L-Histidine. L-Histidine then represses ATP phosphoribosyltransferase, regulation its own biosynthesis.

Reactions among these elements:
1. D-Erythro-imidazole-glycerol-phosphate => Water + Imidazole acetol-phosphate; catalyst: imidazole glycerol-phosphate dehydratase
2. Imidazole acetol-phosphate + L-Glutamic acid => Oxoglutaric acid + L-histidinol-phosphate; catalyst:  histidinol-phosphate aminotransferase 	
3. Phosphoribosyl pyrophosphate + Hydrogen Ion => Pyrophosphate + Phosphoribosyl-ATP; catalyst: ATP phosphoribosyltransferase

Proteins:
ATP phosphoribosyltransferase; Histidine biosynthesis bifunctional protein hisIE; 1-(5-phosphoribosyl)-5-[(5-phosphoribosylamino)methylideneamino] imidazole-4-carboxamide isomerase; Imidazoleglycerol-phosphate dehydratase; Histidinol-phosphate aminotransferase; Histidinol dehydrogenase; Imidazole glycerol phosphate synthase subunit hisH; Imidazole glycerol phosphate synthase subunit hisF

Genes in the diagram:
hisG, hisI, hisA, hisB, hisC, hisD, hisH, hisF

Compounds and other labels in the diagram:
1-(5'-Phosphoribosyl)-5-amino-4-imidazolecarboxamide; 5-Aminoimidazole-4-carboxamide; D-Erythro-imidazole-glycerol-phosphate; Histidinal; Hydrogen Ion; Imidazole acetol-phosphate; L-Glutamic acid; L-Glutamine; L-Histidine; L-Histidinol; L-histidinol-phosphate; NAD; NADH; NAD  H+; Oxoglutaric acid; Phosphate; Phosphoribosyl-AMP; Phosphoribosyl-ATP; PhosphoribosylformiminoAICAR-phosphate; Phosphoribosyl pyrophosphate; Pyrophosphate; Water

Pathway: Secondary Metabolites: Histidine Biosynthesis (SMP0457221)